# SLFN13
Organism: Homo sapiens
Evidence: text mining, prediction, high-throughput screens or automatic expansion of pathway diagrams; not curated as such by hand
Identifier: Q68D06
Protein name: Schlafen family member 13

Text-mined or predicted regulation:
- Transcription factors without a cited paper, each regulates transcription of SLFN13: CTCF [ENCODE-distal]; E2F4 [PAZAR, DoRothEA confidence D]; PCGF2 [ReMap, DoRothEA confidence D]

Intercellular roles and location: intracellular